Glycerophospholipid metabolism - Nodularia spumigena
KEGG pathway nsp00564
Organism: Nodularia spumigena (Prokaryotes > Bacteria > Cyanobacteriota > Nodularia)
Projected from a reference pathway through KEGG orthologs, so not all of it need apply to this organism.
Class: Metabolism > Lipid metabolism

[Reactions]
* Phosphatidate => CDP-diacylglycerol. CTP + Phosphatidate <=> Diphosphate + CDP-diacylglycerol (R01799, EC 2.7.7.41). Catalysed by phosphatidate cytidylyltransferase: cdsA (BMF81_02098).
* 1,2-Diacyl-sn-glycerol => Phosphatidate. ATP + 1,2-Diacyl-sn-glycerol <=> ADP + Phosphatidate (R02240, EC 2.7.1.107). Catalysed by diacylglycerol kinase (ATP): dgkA (BMF81_02768).
* sn-Glycerol 3-phosphate <=> Glycerone phosphate. sn-Glycerol 3-phosphate + NAD+ <=> Glycerone phosphate + NADH + H+ (R00842, EC 1.1.1.94). Catalysed by glycerol-3-phosphate dehydrogenase (NAD(P)+): gpsA (BMF81_04430).
* sn-Glycerol 3-phosphate <=> Glycerone phosphate. sn-Glycerol 3-phosphate + NADP+ <=> Glycerone phosphate + NADPH + H+ (R00844, EC 1.1.1.94). Catalysed by glycerol-3-phosphate dehydrogenase (NAD(P)+): gpsA.
* CDP-diacylglycerol => Phosphatidylglycerophosphate. CDP-diacylglycerol + sn-Glycerol 3-phosphate <=> CMP + Phosphatidylglycerophosphate (R01801, EC 2.7.8.5). Catalysed by CDP-diacylglycerol---glycerol-3-phosphate 3-phosphatidyltransferase: pgsA (BMF81_02328).

[Compounds on the reference map, across all species]
Acyl-CoA; L-Serine; Acetaldehyde; sn-Glycerol 3-phosphate; Glycerone phosphate; Choline; Phosphatidylcholine; Ethanolamine; CDP-diacylglycerol; CDP-choline; Phosphatidylglycerol; Ethanolamine phosphate; Phosphatidylethanolamine; Phosphatidate; CDP-glycerol; CDP-ethanolamine; Choline phosphate; sn-Glycerol 1-phosphate; 1,2-Diacyl-sn-glycerol; sn-Glycero-3-phosphocholine; 1-Acyl-sn-glycerol 3-phosphate; 1-Phosphatidyl-D-myo-inositol; N-Methylethanolamine phosphate; sn-Glycero-3-phosphoethanolamine; Phosphatidyl-N-methylethanolamine; Acetylcholine; Phosphatidylserine; Acylglycerone phosphate; 1-Acylglycerophosphoinositol; L-Serine-phosphoethanolamine; Phosphatidylglycerophosphate; 2-Acyl-sn-glycerol 3-phosphate; 1-Acyl-sn-glycero-3-phosphocholine; 2-Acyl-sn-glycero-3-phosphocholine; Phosphatidyl-N-dimethylethanolamine; 1-Acyl-sn-glycero-3-phosphoethanolamine; 3-(O-Geranylgeranyl)-sn-glycerol 1-phosphate; 2,3-Bis-(O-geranylgeranyl)-sn-glycerol 1-phosphate; 2-Acyl-sn-glycero-3-phosphoethanolamine; 2-Acyl-sn-glycero-3-phosphoserine; Aminoacyl-phosphatidylglycerol; Cardiolipin; Triethanolamine; Diethanolamine; Phosphodimethylethanolamine; CDP-2,3-bis-(O-geranylgeranyl)-sn-glycerol; 1-Acyl-sn-glycero-3-phosphoserine; 1-Acyl-sn-glycero-3-phosphoglycerol; Monolysocardiolipin; Diacylglycerylhomoserine; Diacylglyceryl-N,N,N-trimethylhomoserine; 2,3-Bis-(O-geranylgeranyl)-sn-glycero-1-phospho-L-serine; 2,3-Bis-(O-phytanyl)-sn-glycerol 1-phosphate; Heptaprenylglyceryl phosphate; Heptaprenylglycerol; Diacetylheptaprenylglycerol

[Related pathways]
* Glycolysis / Gluconeogenesis; Glycine, serine and threonine metabolism; Glycerolipid metabolism; Pyruvate metabolism
